Organism: Wujia chipingensis NSJ-4, genome GCF_014337155.1 (Clostridia); 5 of 7 orthologous groups of one pathway present.

- PncA, Ureidoacrylate amidohydrolase (COG1335; EC 3.5.1.110): H9Q76_RS13605 (WP_118734780.1, 179 aa)
  (1) (Z)-3-ureidoacrylate + H2O + H(+) = (Z)-3-aminoacrylate + NH4(+) + CO2. (2) (Z)-2-methylureidoacrylate + H2O + H(+) = (Z)-2-methylaminoacrylate + NH4(+) + CO2
- RidA, Enamine deaminase RidA (COG0251; EC 3.5.99.10): H9Q76_RS02400 (WP_117781302.1, 126 aa)
  (1) 2-iminobutanoate + H2O = 2-oxobutanoate + NH4(+). (2) 2-iminopropanoate + H2O = pyruvate + NH4(+)
- NfnB, Malonic semialdehyde reductase (COG0778; EC 1.1.1.298): H9Q76_RS03400 (WP_249321618.1, 181 aa)
  3-hydroxypropanoate + NADP(+) = 3-oxopropanoate + NADPH + H(+)
- RutF, NADH-flavin reductase (COG1853; EC 1.5.1.42): H9Q76_RS07525 (WP_117781389.1, 188 aa), H9Q76_RS07820 (WP_021985056.1, 158 aa), H9Q76_RS13815 (WP_117780363.1, 393 aa)
  FMNH2 + NAD(+) = FMN + NADH + 2 H(+)
- UraA, Xanthine/uracil permease (COG2233): H9Q76_RS05050 (WP_177983976.1, 466 aa), H9Q76_RS10215 (WP_249321055.1, 465 aa)
Not found in this genome: SsuD (COG2141), YdfG (COG4221)

Pathway or system: Pyrimidine degradation.
